Glucan Metabolism in Sphingomonas azotifigens NBRC 15497
Subsystem of EMBL GEMs Sphingomonas azotifigens NBRC 15497, a genome-scale metabolic model of Sphingomonas azotifigens NBRC 15497. It holds 5 reactions and 4 genes.
The model file names no subsystems; reactions are grouped by the subsystem or pathway that their identifiers have in BiGG, VMH, KEGG or MetaCyc, so a group may be only a fragment of its pathway.

reaction | equation | compartment | EC | gene rule | PMID
GLS: Glucan hydrolysis by beta-1,4- and beta-1,3 glucosidase | 3 H2O + Beta-1,3/1,4-glucan (Barley, n=4, Glc beta1->3,4 Glc) -> 4 D-Glucose | cytosol | - | WP_084579081.1 or WP_084581946.1 or WP_084583289.1 | -
GLS2: Glucan hydrolysis by beta-1,4- and beta-1,3 glucosidase | 5 H2O + Beta-1,3/1,4-glucan (Barley, n=6, Glc beta1->3,4 Glc) -> 6 D-Glucose | cytosol | - | WP_084579081.1 or WP_084581946.1 or WP_084583289.1 | -
GLS2e: Glucan hydrolysis by beta-1,4- and beta-1,3 glucosidase | 249 H2O + Beta-1,3/1,4-glucan (Barley, n=1500, Glc beta1->3,4 Glc) -> 250 Beta-1,3/1,4-glucan (Barley, n=6, Glc beta1->3,4 Glc) | extracellular space | - | WP_084579615.1 | -
GLS3e: Glucan hydrolysis by beta-1,4- and beta-1,3 glucosidase | 309 H2O + Beta-1,3/1,4-glucan (Barley, n=1500, Glc beta1->3,4 Glc) -> 180 Beta-1,3/1,4-glucan (Barley, n=4, Glc beta1->3,4 Glc) + 130 Beta-1,3/1,4-glucan (Barley, n=6, Glc beta1->3,4 Glc) | extracellular space | - | WP_084579615.1 | -
GLSe: Glucan hydrolysis by beta-1,4- and beta-1,3 glucosidase | 374 H2O + Beta-1,3/1,4-glucan (Barley, n=1500, Glc beta1->3,4 Glc) -> 375 Beta-1,3/1,4-glucan (Barley, n=4, Glc beta1->3,4 Glc) | extracellular space | - | WP_084579615.1 | -

Genes: WP_084579081.1, WP_084581946.1, WP_084583289.1, WP_084579615.1